NAD de novo biosynthesis I (from aspartate)

Organism: Zea mays CML322
Source: MaizeGDB_E2P2_CML322 E2P2 pathway table (computationally predicted pathway/genome database)

Identifier: PYRIDNUCSYN-PWY
Synonyms: nicotinamide adenine dinucleotide biosynthesis
Pathway class: NAD Biosynthesis
Evidence in the reference record: experimental

Summary (from the reference record of this pathway):
General background Nicotinamide adenine dinucleotide (NAD) and its phosphorylated derivative, nicotinamide adenine dinucleotide phosphate (NADP) are two of the most important coenzymes in redox reactions in the cell. Generally, NAD is involved in catabolic reactions, while NADP is involved in anabolic reactions. Because of the positive charge on the nitrogen atom in the nicotinamide ring, the oxidized forms of these compounds are often depicted as NAD+ and NADP+, respectively. Most oxidation reactions in cells are accomplished by the removal of hydrogen atoms. In reactions where NAD or NADP participate, two hydrogen atoms are typically removed from the substrate. During the reduction of NAD+ (or NADP+) the molecule acquires two electrons and one proton, while the second proton is released into the medium. Thus a typical reaction involving NAD is in the form: NAD+ + 2H -> NADH + H+ Additional roles for NAD in the cell have been suggested, including involvement in transcriptional regulation, longevity, and age-associated diseases. In yeast, it has been shown that NAD affects longevity and transcriptional silencing through the regulation of the Sir2p family of NAD-dependent deacetylases [PMID 12648681, 14724176]. NAD is synthesized via two major pathway families in both prokaryotic and eukaryotic systems; the de novo pathway, and the salvage pathway. About this pathway As a general rule, most prokaryotes utilize the aspartate de novo pathway, in which the nicotinate moiety of NAD is synthesized from aspartate [PMID 11153263], while in eukaryotes, the de novo pathway starts with tryptophan [PMID 12062417] (NAD de novo biosynthesis II (from tryptophan)). The first attempt to elucidate a procaryotic pathway to NAD was reported by Ortega and Brown in 1960 [PMID 13731310]. They implicated (incorrectly) glycerol and a dicarboxylic acid as precursors in the synthesis of the pyridine ring of NAD in E. coli. Subsequent work by Chandler et al. [PMID 4321550] established that L-aspartate is the dicarboxylic acid precursor. Suzuki et al., in 1973, established that the three carbon precursor is dihydroxyacetone phosphate (DHAP) and not glycerol [PMID 4351074]. In addition, Andreoli et al demonstrated that quinolinate was a key intermediate in this pathway [PMID 14013029]. Eventually it became clear that quinolinate is indeed a precursor, not only in this pathway, but in all known NAD biosynthetic pathways. In plants: In plants current evidence strongly supports the NAD biosynthetic route from L-aspartate. However, the finding of gene homologs encoding enzymes of the early steps in the kynurenine pathway (NAD de novo biosynthesis II (from tryptophan) in the genome sequence of rice (Oryza sativa) does not rule out this pathway in monocotyledones and remains to be further investigated [PMID 16698895] [PMID 14977569]. The genome of the dicotyledonous plant Arabidopsis thaliana contains homologs to all genes that encode enzymatic steps in the corresponding bacterial pathway (this pathway). Many of those homologous sequences are found in cDNA databases [PMID 14593172] which indicates their transcription and functional role as protein encoding genes. The first reaction is the conversion of L-aspartate to iminoaspartate catalyzed by the L-aspartate oxidase (AO). This enzyme has been partially purified from cotton [PMID 6338879]. The cDNA has also been isolated from Arabidopsis thaliana and its molecular function confirmed through functional complementation of L-aspartate oxidase deficient E. coli mutants (nadB-) [PMID 16698895]. It should be pointed out that the catalyzed reaction differs from the enzyme of the same name, assigned to EC 1.4.3.16, which deaminates L-aspartate forming oxaloacetate and NH3. Comparable to the L-aspartate oxidase of Arabidopsis thaliana the quinolinate synthase (QS) of this plant has been identified using a genomic approach. It could be demonstrated that the recombinant protein complemented quinolinate synthase deficient E. coli mutants (nadA-) as well as the embryo-lethal phenotype of the homozygous allele in Arabidopsis [PMID 16698895]. The third reaction in the early steps of NAD biosynthesis from L-aspartate is catalyzed by quinolinate phosphoribosyltransferase (QPRtase) which has been isolated and characterized from different plants [PMID 4422841] [PMID 11198422] [PMID 16698895]. The enzyme catalyzes the formation of nicotinate mononucleotide (NaMN) the first intermediate that is also a component of the NAD recycling cycle [PMID 16714307]. The activity of the last two enzymes of the pathway, nicotinic-acid mononucleotide adenylyltransferase (NaMN-AT) and NAD synthase (NAD-S) has been determined in tobacco. For Arabidopsis thaliana those enzymes have been shown to exist as homologs in the genome, each of them encoded by a single gene [PMID 16698895] [PMID 14977569] but their biochemical function remains to be confirmed.

Steps:
1. L-aspartate + dioxygen => H+ + 2-iminosuccinate + hydrogen peroxide (EC 1.4.3.16; L-ASPARTATE-OXID-RXN)
   enzyme: L-aspartate oxidase, encoded by Zm00025ab240310
2. 2-iminosuccinate + glycerone phosphate => quinolinate + 2 H2O + phosphate (EC 2.5.1.72; QUINOLINATE-SYNTHA-RXN)
   enzyme: quinolinate synthase, encoded by Zm00025ab134010
3. 5-phospho-α-D-ribose 1-diphosphate + quinolinate + 2 H+ => β-nicotinate D-ribonucleotide + diphosphate + CO2 (EC 2.4.2.19; QUINOPRIBOTRANS-RXN)
   enzyme: nicotinate-nucleotide diphosphorylase (carboxylating), encoded by Zm00025ab107980, Zm00025ab332870
4. β-nicotinate D-ribonucleotide + ATP + H+ => nicotinate adenine dinucleotide + diphosphate (EC 2.7.7.18; NICONUCADENYLYLTRAN-RXN)
   enzyme: nicotinate-nucleotide adenylyltransferase, encoded by Zm00025ab198890
5. ammonium + ATP + nicotinate adenine dinucleotide => H+ + AMP + diphosphate + NAD+ (EC 6.3.1.5; NAD-SYNTH-NH3-RXN)
   no enzyme is linked to this step in the database
6. ATP + nicotinate adenine dinucleotide + L-glutamine + H2O => H+ + L-glutamate + AMP + diphosphate + NAD+ (EC 6.3.5.1; NAD-SYNTH-GLN-RXN)
   enzyme: NAD(+) synthase (glutamine-hydrolyzing), encoded by Zm00025ab097970
   follows step 4

Genes (6): Zm00025ab240310, Zm00025ab134010, Zm00025ab107980, Zm00025ab332870, Zm00025ab198890, Zm00025ab097970
